A KEGG organism pathway
Organism: Gilvimarinus sp. DA14 (Prokaryotes > Bacteria > other Gammaproteobacteria > Gilvimarinus)
Derived from the reference map by orthology, which does not show that the pathway is active here.
Only part of this genome's gene assignments is listed here.

Reaction sequence 1
Step 1: Pimeloyl-[acyl-carrier protein] => 8-Amino-7-oxononanoate. Pimeloyl-[acyl-carrier protein] + L-Alanine <=> 8-Amino-7-oxononanoate + Acyl-carrier protein + CO2 (R10124, EC 2.3.1.47). Catalysed by 8-amino-7-oxononanoate synthase: bioF (NHM04_12890).
Step 2: New starting compound: Pimeloyl-CoA => 8-Amino-7-oxononanoate. Pimeloyl-CoA + L-Alanine <=> 8-Amino-7-oxononanoate + CoA + CO2 (R03210, EC 2.3.1.47). Catalysed by 8-amino-7-oxononanoate synthase: bioF.
Step 3: 8-Amino-7-oxononanoate => 7,8-Diaminononanoate. S-Adenosyl-L-methionine + 8-Amino-7-oxononanoate <=> S-Adenosyl-4-methylthio-2-oxobutanoate + 7,8-Diaminononanoate (R03231, EC 2.6.1.62). Catalysed by adenosylmethionine---8-amino-7-oxononanoate aminotransferase: bioA (NHM04_03240).
Step 4: 7,8-Diaminononanoate => Dethiobiotin. ATP + 7,8-Diaminononanoate + CO2 <=> ADP + Orthophosphate + Dethiobiotin (R03182, EC 6.3.3.3). Catalysed by dethiobiotin synthetase: bioD (NHM04_12900).
Step 5: Dethiobiotin => Biotin. Dethiobiotin + Sulfur donor + 2 S-Adenosyl-L-methionine + 2 e- + 2 H+ <=> Biotin + 2 L-Methionine + 2 5'-Deoxyadenosine (R01078, EC 2.8.1.6). Catalysed by biotin synthase: bioB (NHM04_12885).

Reaction sequence 2 (genes listed for only part of it)
Step 1: Malonyl-[acyl-carrier protein] => Malonyl-[acp] methyl ester. S-Adenosyl-L-methionine + Malonyl-[acyl-carrier protein] <=> S-Adenosyl-L-homocysteine + Malonyl-[acp] methyl ester (R09543, EC 2.1.1.197). Catalysed by malonyl-CoA O-methyltransferase: bioC (NHM04_12895).
Step 2: Malonyl-[acp] methyl ester => 3-Ketoglutaryl-[acp] methyl ester. Malonyl-[acp] methyl ester + Malonyl-[acyl-carrier protein] <=> 3-Ketoglutaryl-[acp] methyl ester + CO2 + Acyl-carrier protein (R10115, EC 2.3.1.179). Catalysed by 3-oxoacyl-[acyl-carrier-protein] synthase II: NHM04_14885, NHM04_14890.
Step 3: 3-Ketoglutaryl-[acp] methyl ester => 3-Hydroxyglutaryl-[acp] methyl ester. 3-Ketoglutaryl-[acp] methyl ester + NADPH + H+ <=> 3-Hydroxyglutaryl-[acp] methyl ester + NADP+ (R10116, EC 1.1.1.100). Catalysed by 3-oxoacyl-[acyl-carrier protein] reductase: NHM04_00380.
Step 4: 3-Hydroxyglutaryl-[acp] methyl ester => Enoylglutaryl-[acp] methyl ester. 3-Hydroxyglutaryl-[acp] methyl ester <=> Enoylglutaryl-[acp] methyl ester + H2O (R10117, EC 4.2.1.59). Catalysed by 3-hydroxyacyl-[acyl-carrier-protein] dehydratase: fabZ (NHM04_01555).
Step 5: Enoylglutaryl-[acp] methyl ester => Glutaryl-[acp] methyl ester. Reaction R10118.
Step 6: Glutaryl-[acp] methyl ester => 3-Ketopimeloyl-[acp] methyl ester. Glutaryl-[acp] methyl ester + Malonyl-[acyl-carrier protein] <=> 3-Ketopimeloyl-[acp] methyl ester + CO2 + Acyl-carrier protein (R10119, EC 2.3.1.179). Catalysed by 3-oxoacyl-[acyl-carrier-protein] synthase II: NHM04_14885, NHM04_14890.
Step 7: 3-Ketopimeloyl-[acp] methyl ester => 3-Hydroxypimeloyl-[acp] methyl ester. 3-Ketopimeloyl-[acp] methyl ester + NADPH + H+ <=> 3-Hydroxypimeloyl-[acp] methyl ester + NADP+ (R10120, EC 1.1.1.100). Catalysed by 3-oxoacyl-[acyl-carrier protein] reductase: NHM04_00380.
Step 8: 3-Hydroxypimeloyl-[acp] methyl ester => Enoylpimeloyl-[acp] methyl ester. 3-Hydroxypimeloyl-[acp] methyl ester <=> Enoylpimeloyl-[acp] methyl ester + H2O (R10121, EC 4.2.1.59). Catalysed by 3-hydroxyacyl-[acyl-carrier-protein] dehydratase: fabZ.
Step 9: Enoylpimeloyl-[acp] methyl ester => Pimeloyl-[acyl-carrier protein] methyl ester. Reaction R10122.
Step 10: Pimeloyl-[acyl-carrier protein] methyl ester => Pimeloyl-[acyl-carrier protein]. Reaction R09725.

Further reactions
8-Amino-7-(carboxyamino)nonanoate => Dethiobiotin. 8-Amino-7-(carboxyamino)nonanoate + ATP <=> Dethiobiotin + ADP + Orthophosphate (R12934, EC 6.3.3.3). Catalysed by dethiobiotin synthetase: bioD.
Biotin => Biotinyl-5'-AMP. ATP + Biotin <=> Diphosphate + Biotinyl-5'-AMP (R01074, EC 6.3.4.15). Catalysed by BirA family transcriptional regulator, biotin operon repressor / biotin---[acetyl-CoA-carboxylase] ligase: birA (NHM04_13180).
Biotinyl-5'-AMP => Holo-[carboxylase]. Biotinyl-5'-AMP + Apo-[carboxylase] <=> AMP + Holo-[carboxylase] (R05145, EC 6.3.4.15). Catalysed by BirA family transcriptional regulator, biotin operon repressor / biotin---[acetyl-CoA-carboxylase] ligase: birA.

Name of this pathway: Biotin metabolism - Gilvimarinus sp. DA14
KEGG pathway gil00780
Class: Metabolism > Metabolism of cofactors and vitamins

Modules complete in this genome
Biotin biosynthesis, pimeloyl-ACP/CoA => biotin (M00123)
